A KEGG organism pathway
Organism: Xylocopilactobacillus apicola (Prokaryotes > Bacteria > Bacilli > Xylocopilactobacillus)
Projected from a reference pathway through KEGG orthologs, so not all of it need apply to this organism.

[Reaction sequence 1]
(1) Acetyl-CoA <=> Acetyl phosphate. Acetyl-CoA + Orthophosphate <=> CoA + Acetyl phosphate (R00230, EC 2.3.1.8). Catalysed by phosphate acetyltransferase: pta (XA3_15080).
(2) Acetyl phosphate <=> Acetate. ATP + Acetate <=> ADP + Acetyl phosphate (R00315, EC 2.7.2.1). Catalysed by acetate kinase: ack2 (XA3_10100).

[Further reactions]
  L-Alanine <=> Pyruvate. L-Alanine + NAD+ + H2O <=> Pyruvate + Ammonia + NADH + H+ (R00396, EC 1.4.1.1). Catalysed by alanine dehydrogenase: ald (XA3_08400).

Name of this pathway: Taurine and hypotaurine metabolism - Xylocopilactobacillus apicola
KEGG pathway xap00430
Class: Metabolism > Metabolism of other amino acids

[Modules complete in this genome]
  Phosphate acetyltransferase-acetate kinase pathway, acetyl-CoA => acetate (M00579)
